Organism: Kitasatospora xanthocidica. Proteins placed by automatic annotation (unreviewed entries).

Sub-pathway: D-glyceraldehyde 3-phosphate and glycerone phosphate from D-glucose
Step 2 of 4: glucose-6-phosphate isomerase (EC 5.3.1.9). Genes: pgi (DR950_19885, A0A372ZWG2)
  alpha-D-glucose 6-phosphate = beta-D-fructose 6-phosphate [RHEA:11816]
Step 3 of 4: 6-phosphofructokinase (EC 2.7.1.11). Genes: pfkA (DR950_37045, A0A372ZJK1), pfkA (DR950_30455, A0A373A1Q5)
  beta-D-fructose 6-phosphate + ATP = beta-D-fructose 1,6-bisphosphate + ADP + H(+) [RHEA:16109]
Step 4 of 4: fructose-bisphosphate aldolase (EC 4.1.2.13). Genes: DR950_24650 (A0A372ZXG9)
  beta-D-fructose 1,6-bisphosphate = D-glyceraldehyde 3-phosphate + dihydroxyacetone phosphate [RHEA:14729]

Sub-pathway: D-glyceraldehyde 3-phosphate from glycerone phosphate
Step 1 of 1: triose-phosphate isomerase (EC 5.3.1.1). Genes: tpiA (DR950_32270, A0A373A143)
  D-glyceraldehyde 3-phosphate = dihydroxyacetone phosphate [RHEA:18585]

Sub-pathway: pyruvate from D-glyceraldehyde 3-phosphate
Step 2 of 5: phosphoglycerate kinase (EC 2.7.2.3). Genes: pgk (DR950_32265, A0A373A0V7)
  (2R)-3-phosphoglycerate + ATP = (2R)-3-phospho-glyceroyl phosphate + ADP [RHEA:14801]
Step 3 of 5: phosphoglycerate mutase (2,3-diphosphoglycerate-dependent) (EC 5.4.2.11); phosphoglycerate mutase (2,3-diphosphoglycerate-independent) (EC 5.4.2.12). Genes: gpmA (DR950_23315, A0A372ZWQ4)
  (2R)-2-phosphoglycerate = (2R)-3-phosphoglycerate [RHEA:15901]
Step 4 of 5: phosphopyruvate hydratase (EC 4.2.1.11). Genes: eno (DR950_28165, A0A372ZZ51)
  (2R)-2-phosphoglycerate = phosphoenolpyruvate + H2O [RHEA:10164]
Step 5 of 5: pyruvate kinase (EC 2.7.1.40). Genes: pyk (DR950_15775, A0A372ZUS3), pyk (DR950_29940, A0A373A166)
  pyruvate + ATP = phosphoenolpyruvate + ADP + H(+) [RHEA:18157]

Pathway: glycolysis (carbohydrate degradation) in Kitasatospora xanthocidica.
